L-phenylalanine degradation in Etheostoma spectabile

Class: Amino-acid degradation. Proteins placed by automatic annotation (unreviewed entries).

Sub-pathway: acetoacetate and fumarate from L-phenylalanine
Step 4 of 6: homogentisate 1,2-dioxygenase (EC 1.13.11.5). Genes: FQN60_013799 (A0A5J5CL65)
  homogentisate + O2 = 4-maleylacetoacetate + H(+) [RHEA:15449]
Step 5 of 6: maleylacetoacetate isomerase (EC 5.2.1.2); glutathione transferase (EC 2.5.1.18). Genes: FQN60_008990 (A0A5J5CPB2)
  4-maleylacetoacetate = 4-fumarylacetoacetate [RHEA:14817]
  RX + glutathione = an S-substituted glutathione + a halide anion + H(+) [RHEA:16437]
Step 6 of 6: fumarylacetoacetase (EC 3.7.1.2). Genes: FQN60_006995 (A0A5J5CFB7), FQN60_004349 (A0A5J5CZE2)
  4-fumarylacetoacetate + H2O = acetoacetate + fumarate + H(+) [RHEA:10244]
